AMP biosynthesis via salvage pathway in Dothistroma septosporum NZE10

Class: Purine metabolism. Proteins placed by automatic annotation (unreviewed entries).

Sub-pathway: AMP from adenine
Step 1 of 1: adenine phosphoribosyltransferase (EC 2.4.2.7). Genes: DOTSEDRAFT_70664 (N1PWH8)
  AMP + diphosphate = 5-phospho-alpha-D-ribose 1-diphosphate + adenine [RHEA:16609]

Sub-pathway: AMP from adenosine
Step 1 of 1: adenosine kinase (EC 2.7.1.20). Genes: DOTSEDRAFT_69160 (N1PUF9)
  adenosine + ATP = AMP + ADP + H(+) [RHEA:20824]
